A KEGG organism pathway
Organism: Azoarcus olearius BH72 (Prokaryotes > Bacteria > Betaproteobacteria > Azoarcus)
Projected from a reference pathway through KEGG orthologs, so not all of it need apply to this organism.

[Reactions]
1D-myo-Inositol 3-phosphate => myo-Inositol. 1D-myo-Inositol 3-phosphate + H2O <=> myo-Inositol + Orthophosphate (R01187, EC 3.1.3.25). Catalysed by myo-inositol-1(or 4)-monophosphatase: suhB1 (azo2021), suhB2 (azo2833).
Inositol 1-phosphate => myo-Inositol. Inositol 1-phosphate + H2O <=> myo-Inositol + Orthophosphate (R01185, EC 3.1.3.25). Catalysed by myo-inositol-1(or 4)-monophosphatase: suhB1, suhB2.
Glycerone phosphate => D-Glyceraldehyde 3-phosphate. D-Glyceraldehyde 3-phosphate <=> Glycerone phosphate (R01015, EC 5.3.1.1). Catalysed by triosephosphate isomerase (TIM): tim (azo1394).
myo-Inositol 4-phosphate => myo-Inositol. myo-Inositol 4-phosphate + H2O <=> myo-Inositol + Orthophosphate (R01186, EC 3.1.3.25). Catalysed by myo-inositol-1(or 4)-monophosphatase: suhB1, suhB2.

Name of this pathway: Inositol phosphate metabolism - Azoarcus olearius BH72
KEGG pathway azo00562
Class: Metabolism > Carbohydrate metabolism
